Starch and sucrose metabolism in unclassified Bacteroides (metagenomic species pangenome msp_0351)
Subsystem of Gut microbiome atlas model msp_0351, a genome-scale metabolic model of unclassified Bacteroides (metagenomic species pangenome msp_0351). It holds 15 reactions.
The model file names no subsystems; reactions are grouped by the subsystem or pathway that their identifiers have in BiGG, VMH, KEGG or MetaCyc, so a group may be only a fragment of its pathway.

reaction | equation | compartment | EC | gene rule | PMID
beta-D-Glucoside glucohydrolase | H2O + CELB → 2 beta-D-Glucose | cytosol | 3.2.1.21 | - | -
1,4-beta-D-Glucan glucohydrolase | H2O + CELB → 2 D-Glucose | cytosol | 3.2.1.74, 3.2.1.21 | - | -
Amylomaltase (maltotriose) | Maltose + Amylotriose ⇌ D-Glucose + Maltotetraose | cytosol | 2.4.1.25 | - | -
Amylomaltase (maltotetraose) | Maltose + Maltotetraose ⇌ D-Glucose + Maltopentaose | cytosol | 2.4.1.25 | - | -
Amylomaltase (maltopentaose) | Maltose + Maltopentaose ⇌ D-Glucose + Maltohexaose | cytosol | 2.4.1.25 | - | -
UDP-D-glucuronate carboxy-lyase | H+ + UDPglucuronate ⇌ CO2 + UDP-xylose | cytosol | 4.1.1.35 | - | -
UDPglucuronate 4-epimerase | UDPglucuronate ⇌ UDPgalacturonate | cytosol | 5.1.3.6 | - | -
beta-D-Glucose 1-phosphate 1,6-phosphomutase | beta-D-Glucose 1-phosphate ⇌ beta-D-Glucose 6-phosphate | cytosol | 5.4.2.6 | - | -
Dextrin 6-alpha-D-glucanohydrolase | H2O + Starch → D-Glucose + Amylose | cytosol | 3.2.1.33 | - | -
1,4-alpha-D-Glucan:orthophosphate alpha-D-glucosyltransferase | Phosphate + H+ + Starch ⇌ Glucose-1-phosphate + Amylose | cytosol | 2.4.1.1 | - | -
ATP:alpha-D-glucose-1-phosphate adenyltransferase | ATP + Glucose-1-phosphate ⇌ PPi + ADPglucose | cytosol | 2.7.7.27 | - | -
D-Glucoside glucohydrolase | H2O + D-Glucoside → D-Glucose + ROH | cytosol | 3.2.1.21 | - | -
1,4-alpha-D-Glucan maltohydrolase | Starch → 4 D-Glucose + Maltose | cytosol | 3.2.1.2 | - | -
alpha-D-Glucoside glucohydrolase | H2O + Maltose → 2 D-Glucose | cytosol | 3.2.1.20 | - | -
Maltose alpha-D-glucosylmutase | Maltose ⇌ TRHL | cytosol | 5.4.99.16 | - | -